A KEGG organism pathway
Organism: Achromobacter veterisilvae (Prokaryotes > Bacteria > Betaproteobacteria > Achromobacter)
The steps and any description are KEGG's general ones. This genome's genes are matched to them by orthology.
Only part of this genome's gene assignments is listed here.

Genes:
mraY (WHX56_09020): phospho-N-acetylmuramoyl-pentapeptide-transferase [K01000; EC 2.7.8.13]
alr (WHX56_08525): alanine racemase [K01775; EC 5.1.1.1]
alr (WHX56_23815): alanine racemase [K01775; EC 5.1.1.1]
murG (WHX56_09035): UDP-N-acetylglucosamine--N-acetylmuramyl-(pentapeptide) pyrophosphoryl-undecaprenol N-acetylglucosamine transferase [K02563; EC 2.4.1.227]

Name of this pathway: Vancomycin resistance - Achromobacter veterisilvae
KEGG pathway avh01502
Class: Human Diseases > Drug resistance: antimicrobial

Vancomycin (VCM) is a glycopeptide antibiotic agent that inhibits the synthesis of peptidolgycan in the production of bacterial cell walls. It is active in most Gram-positive bacteria and acts by binding to the D-Ala-D-Ala C-terminus of pentapeptide, thus blocking the addition of subunits to the peptidoglycan backbone. The resistance to VCM was first described among enterococci in the late 1980s in Europe. Subsequently, vancomycin-resistant enteococci (VRE) have been observed in many countries. The genes encoding resistance are carried on plasmids that can tranfer themselves from cell to cell and on tranponsons that can jump from plamids to the chromosome. Up to now, at least six resistance operon types are characterized, namely VanA, VanB, VanC, VanD, VanE and VanG. The VanA and VanB operons are detected on plasmids or in the chromosome, whereas the rest are found in the chromosome. In addition, Streptomyces, which is non-pathogenic, non-glycopeptide-producing actinomycete, also shows high-level resistance to VCM. In Streptomyces, novel genes (vanK and vanJ) are characterized with no counterparts found in the resistance clusters of pathogenic bacteria. The expression of vancomycin resistance pathway is induced by the VanS-VanR two component system, and D-Ala-D-Lac or D-Ala-D-Ser dipsipeptides are formed in place of D-Ala-D-Ala dipeptide. Thus, VCM cannot bind to pentadepsipeptide[D-Lac] or pentadepsipeptide[D-Ser]. The D-Ala-D-Lac variation shows high levels of resistance to VCM, especially in VanA type, wheras the D-Ala-D-Ser variation shows low levels of resistance. The modified pepidoglycan can interact with cross-linking enzymes (PBPs), thus cell wall is successfully formed.
